A KEGG organism pathway
Organism: Mycobacterium shottsii (Prokaryotes > Bacteria > Actinomycetota > Mycobacterium)
Genes are placed on KEGG's reference pathway by orthology. The organism may not use every step.

## Reactions
O-1-Alk-1-enyl-2-acyl-sn-glycero-3-phosphoethanolamine => 1-Alkenyl-2-acylglycerol. O-1-Alk-1-enyl-2-acyl-sn-glycero-3-phosphoethanolamine + H2O <=> 1-Alkenyl-2-acylglycerol + Ethanolamine phosphate (R07381, EC 3.1.4.3). Catalysed by phospholipase C: MSHO_13210.
Acylglycerone phosphate => O-Alkylglycerone phosphate. Acylglycerone phosphate + Long-chain alcohol <=> O-Alkylglycerone phosphate + Long-chain acid anion (R04311, EC 2.5.1.26). Catalysed by alkyldihydroxyacetonephosphate synthase: agpS (MSHO_22140), MSHO_47560.

## Compounds on the reference map, across all species
sn-Glycero-3-phosphocholine; Plasmenylcholine; sn-Glycero-3-phosphoethanolamine; 2-Acetyl-1-alkyl-sn-glycero-3-phosphate; 1-Alkyl-sn-glycerol; 1-Alkyl-2-acylglycerol; Acylglycerone phosphate; 1-Alkenyl-2-acylglycerol; O-Alkylglycerone phosphate; 1-Alkyl-2-acetyl-sn-glycerol; 1-Alkyl-sn-glycero-3-phosphate; 1-Organyl-2-lyso-sn-glycero-3-phosphocholine; 1-O-Alkyl-2-acetyl-3-acyl-sn-glycerol; 1-Alkyl-2-acylglycerophosphoethanolamine; 1-(1-Alkenyl)-sn-glycero-3-phosphocholine; 2-Acetyl-1-alkyl-sn-glycero-3-phosphocholine; 1-(1-Alkenyl)-sn-glycero-3-phosphoethanolamine; O-1-Alk-1-enyl-2-acyl-sn-glycero-3-phosphoethanolamine; 1-Radyl-2-acyl-sn-glycero-3-phosphocholine; 2-Acyl-1-alkyl-sn-glycero-3-phosphate; 1-(1-Alkenyl)-sn-glycerol; 1-(1-Alkenyl)-sn-glycero-3-phosphate; 2-Acyl-1-(1-alkenyl)-sn-glycero-3-phosphate; Seminolipid; Galactosyl-1-alkyl-2-acylglycerol

Name of this pathway: Ether lipid metabolism - Mycobacterium shottsii
KEGG pathway msho00565
Class: Metabolism > Lipid metabolism

## Related pathways
Glycerophospholipid metabolism
